MapMan bin: RNA biosynthesis > RNA polymerase II-dependent transcription > transcription co-activation > MEDIATOR complex > regulatory kinase module > component CycC
Species: Glycine max
Database: MapMan bin assignment (PLAZA 5.0)
Identifier: 15.3.4.4.4.4
Parent bin: RNA biosynthesis > RNA polymerase II-dependent transcription > transcription co-activation > MEDIATOR complex > regulatory kinase module

Genes assigned to this bin (2):
- LOC100784345 (cyclin-C1-2)
- LOC100816019 (cyclin-C1-2)
